# Glycosaminoglycan degradation - Amaranthus tricolor (tampala)
KEGG pathway atri00531
Organism: Amaranthus tricolor (tampala) (Eukaryotes > Plants > Eudicots > Amaranth family)
Genes are placed on KEGG's reference pathway by orthology. The organism may not use every step.
Class: Metabolism > Glycan biosynthesis and metabolism

[Keratan sulfate degradation (module M00079, partly present)]
1. Keratan sulfate => (Gal)2 (GlcNAc)2 (S)3. Reaction R07805. No gene is listed for this step.
2. (Gal)2 (GlcNAc)2 (S)3 => (Gal)2 (GlcNAc)2 (S)2. Reaction R07806. No gene is listed for this step.
3. (Gal)2 (GlcNAc)2 (S)2 => (Gal)1 (GlcNAc)2 (S)2. G01977 + H2O <=> G13073 + D-Galactose (R07807, EC 3.2.1.23). Catalysed by beta-galactosidase: 130814345.
4. (Gal)1 (GlcNAc)2 (S)2 => (Gal)1 (GlcNAc)2 (S)1. Reaction R07808. No gene is listed for this step.
5. (Gal)1 (GlcNAc)2 (S)1 => (Gal)1 (GlcNAc)1 (S)1. G13074 + H2O <=> G01391 + N-Acetyl-D-glucosamine (R07809, EC 3.2.1.52). Catalysed by hexosaminidase: 130797055, 130827474, 130802394.
* Alternative to steps 4-5: (Gal)1 (GlcNAc)2 (S)2 => (Gal)1 (GlcNAc)1 (S)1. G13073 + H2O <=> G01391 + N-Acetyl-D-glucosamine 6-sulfate (R07810, EC 3.2.1.52). Catalysed by hexosaminidase: 130797055, 130827474, 130802394.

[Further reactions]
* Heparan sulfate <=> (GlcA)2 (GlcN)1 (GlcNAc)1 (LIdoA)1 (S)4. Heparan sulfate + H2O <=> Heparan sulfate + G13034 (R07811, EC 3.2.1.166). Catalysed by heparanase: 130800410, 130802779, 130816022.
* (GlcA)2 (GlcN)1 (GlcNAc)1 (S)2 => (GlcA)2 (GlcNAc)2 (S)2. Acetyl-CoA + G13037 <=> CoA + G13038 (R07815, EC 2.3.1.78). Catalysed by heparan-alpha-glucosaminide N-acetyltransferase: 130828789, 130813964, 130805136.
* (GlcA)2 (GlcNAc)2 (S)2 => (GlcA)2 (GlcNAc)1 (S)2. G13038 + H2O <=> G13039 + N-Acetyl-D-glucosamine (R07816, EC 3.2.1.50). Catalysed by alpha-N-acetylglucosaminidase: 130802130.
